Organism: Davidia involucrata
Source: MapMan bin assignment (PLAZA 5.0)

Protein factor (4):
Dinv42005, Dinv23460, Dinv33601, Dinv40057

SiRNA-binding factor (4):
Dinv01302, Dinv11858, Dinv11860, Dinv11861

MapMan bin: Chromatin organisation > DNA methylation > RNA-directed DNA methylation (RdDM) pathway > non-canonical RdDM pathway
Identifier: 12.5.1.15
Parent bin: Chromatin organisation > DNA methylation > RNA-directed DNA methylation (RdDM) pathway
Child terms with annotated genes: Chromatin organisation > DNA methylation > RNA-directed DNA methylation (RdDM) pathway > non-canonical RdDM pathway > protein factor (NERD) (4); Chromatin organisation > DNA methylation > RNA-directed DNA methylation (RdDM) pathway > non-canonical RdDM pathway > siRNA-binding factor (AGO2) (4)
